Chromatin organisation > histone chaperone activities > CAF1 histone chaperone complex
Capsicum annuum, MapMan bin assignment (PLAZA 5.0)

Identifier: 12.2.1
Parent bin: Chromatin organisation > histone chaperone activities
Child terms with annotated genes: Chromatin organisation > histone chaperone activities > CAF1 histone chaperone complex > component CAF1a/FAS1 (1); Chromatin organisation > histone chaperone activities > CAF1 histone chaperone complex > component CAF1c/MSI (4)

Chromatin organisation > histone chaperone activities > CAF1 histone chaperone complex > component CAF1a/FAS1 (1):
CAN.G321.5

Chromatin organisation > histone chaperone activities > CAF1 histone chaperone complex > component CAF1c/MSI (4):
CAN.G1352.19, CAN.G1389.19, CAN.G147.4, CAN.G588.81
